# Ribosome biogenesis in eukaryotes - Aliivibrio wodanis
KEGG pathway awd03008
Organism: Aliivibrio wodanis (Prokaryotes > Bacteria > other Gammaproteobacteria > Aliivibrio)
Derived from the reference map by orthology, which does not show that the pathway is active here.
Class: Genetic Information Processing > Translation

Ribosomes are the cellular factories responsible for making proteins. In eukaryotes, ribosome biogenesis involves the production and correct assembly of four rRNAs and about 80 ribosomal proteins. It requires hundreds of factors not present in the mature particle. In the absence of these proteins, ribosome biogenesis is stalled and cell growth is terminated even under optimal growth conditions. The primary pre-rRNA transcript is assembled into the 90S pre-ribosome, which contains both 40S and 60S assembly factors. Within this complex, the pre-rRNA is cleaved. pre-60S ribosomes are subjected to several sequential processing steps in the nucleoplasm involving numerous assembly intermediates before it is exported to the cytoplasm and matured into the 60S ribosomal subunit. The pre-40S ribosome is matured to the small ribosomal subunit in the cytoplasm by cleavage.

Genes:
- rnc (AWOD_I_2169): ribonuclease III (RNase III) [K03685; EC 3.1.26.3]
- AWOD_II_1243: serine kinase, RIO1 family [K07178; EC 2.7.11.1]
- orn (AWOD_I_0270): oligoribonuclease [K13288; EC 3.1.-.-]
